# Methane metabolism - Snodgrassella communis
KEGG pathway scom00680
Organism: Snodgrassella communis (Prokaryotes > Bacteria > Betaproteobacteria > Snodgrassella)
Projected from a reference pathway through KEGG orthologs, so not all of it need apply to this organism.
Only part of this genome's gene assignments is listed here.
Class: Metabolism > Energy metabolism

## Formaldehyde assimilation, serine pathway (module M00346, partly present)
1. Glycine => L-Serine. 5,10-Methylenetetrahydrofolate + Glycine + H2O <=> Tetrahydrofolate + L-Serine (R00945, EC 2.1.2.1). Catalysed by glycine hydroxymethyltransferase: PYG29_09330.
2. L-Serine => Hydroxypyruvate. Reaction R00588.
3. Hydroxypyruvate => D-Glycerate. D-Glycerate + NAD+ <=> Hydroxypyruvate + NADH + H+ (R01388, EC 1.1.1.29). Catalysed by glycerate dehydrogenase: PYG29_01140.
4. D-Glycerate => 2-Phospho-D-glycerate. D-Glycerate + ATP <=> 2-Phospho-D-glycerate + ADP (R08572, EC 2.7.1.165). Catalysed by glycerate 2-kinase: PYG29_08220.
5. 2-Phospho-D-glycerate <=> Phosphoenolpyruvate. 2-Phospho-D-glycerate <=> Phosphoenolpyruvate + H2O (R00658, EC 4.2.1.11). Catalysed by enolase 1/2/3: eno (PYG29_07975).
6. Phosphoenolpyruvate => Oxaloacetate. Orthophosphate + Oxaloacetate <=> H2O + Phosphoenolpyruvate + CO2 (R00345, EC 4.1.1.31). Catalysed by phosphoenolpyruvate carboxylase: ppc (PYG29_01605).
7. Oxaloacetate => (S)-Malate. (S)-Malate + NAD+ <=> Oxaloacetate + NADH + H+ (R00342, EC 1.1.1.37). Catalysed by malate dehydrogenase: PYG29_07425.
8. (S)-Malate => L-Malyl-CoA. Reaction R01256.
9. L-Malyl-CoA => Glyoxylate. Reaction R00473.
10. Glyoxylate => Glycine. Reaction R00588.

## Serine biosynthesis, glycerate-3P => serine (module M00020, partly present)
1. 3-Phospho-D-glycerate => 3-Phosphonooxypyruvate. Reaction R01513.
2. 3-Phosphonooxypyruvate => O-Phospho-L-serine. O-Phospho-L-serine + 2-Oxoglutarate <=> 3-Phosphonooxypyruvate + L-Glutamate (R04173, EC 2.6.1.52). Catalysed by phosphoserine aminotransferase: serC (PYG29_05805).
3. O-Phospho-L-serine => L-Serine. O-Phospho-L-serine + H2O <=> L-Serine + Orthophosphate (R00582, EC 3.1.3.3). Catalysed by phosphoserine phosphatase: serB (PYG29_03670).

## Formaldehyde assimilation, xylulose monophosphate pathway (module M00344, partly present)
1. Formaldehyde => Glycerone. Reaction R01440.
2. Glycerone => Glycerone phosphate. Reaction R01011.
3. Glycerone phosphate <=> D-Fructose 1,6-bisphosphate. D-Fructose 1,6-bisphosphate <=> Glycerone phosphate + D-Glyceraldehyde 3-phosphate (R01068, EC 4.1.2.13). Catalysed by fructose-bisphosphate aldolase, class II: fba (PYG29_00795).
4. D-Fructose 1,6-bisphosphate => D-Fructose 6-phosphate. D-Fructose 1,6-bisphosphate + H2O <=> D-Fructose 6-phosphate + Orthophosphate (R00762, EC 3.1.3.11). Catalysed by fructose-1,6-bisphosphatase I: PYG29_07285.

## Further reactions
* Acetate <=> Acetyl phosphate. ATP + Acetate <=> ADP + Acetyl phosphate (R00315, EC 2.7.2.1). Catalysed by acetate kinase: PYG29_07670.
* Acetyl phosphate <=> Acetyl-CoA. Acetyl-CoA + Orthophosphate <=> CoA + Acetyl phosphate (R00230, EC 2.3.1.8). Catalysed by phosphate acetyltransferase: pta (PYG29_00165).
* (2R)-3-Sulfolactate => 3-Sulfopyruvate. (2R)-3-Sulfolactate + NAD+ <=> 3-Sulfopyruvate + NADH + H+ (R07136, EC 1.1.1.37). Catalysed by malate dehydrogenase: PYG29_07425.
* L-Serine => 5,10-Methylenetetrahydromethanopterin. L-Serine + 5,6,7,8-Tetrahydromethanopterin <=> 5,10-Methylenetetrahydromethanopterin + Glycine + H2O (R09099, EC 2.1.2.1). Catalysed by glycine hydroxymethyltransferase: PYG29_09330.
* 2-Phospho-D-glycerate <=> 3-Phospho-D-glycerate (R01518, EC 5.4.2.12). Catalysed by 2,3-bisphosphoglycerate-independent phosphoglycerate mutase: gpmI (PYG29_06625).
* Formate => CO2. Formate + NAD+ <=> H+ + CO2 + NADH (R00519, EC 1.17.1.9). Catalysed by formate dehydrogenase major subunit: fdnG (PYG29_08860); formate dehydrogenase iron-sulfur subunit: fdxH (PYG29_08855); formate dehydrogenase subunit gamma: PYG29_08850.
* Pyruvate => Phosphoenolpyruvate. ATP + Pyruvate + H2O <=> AMP + Phosphoenolpyruvate + Orthophosphate (R00199, EC 2.7.9.2). Catalysed by pyruvate, water dikinase: ppsA (PYG29_06650).
* S-(Hydroxymethyl)glutathione => S-Formylglutathione. S-(Hydroxymethyl)glutathione + NAD+ <=> S-Formylglutathione + NADH + H+ (R06983, EC 1.1.1.284). Catalysed by S-(hydroxymethyl)glutathione dehydrogenase / alcohol dehydrogenase: PYG29_02525.
